# Starch and sucrose metabolism - Brevibacterium aurantiacum
KEGG pathway blin00500
Organism: Brevibacterium aurantiacum (Prokaryotes > Bacteria > Actinomycetota > Brevibacterium)
The steps and any description are KEGG's general ones. This genome's genes are matched to them by orthology.
Class: Metabolism > Carbohydrate metabolism

[Reactions]
* D-Glucose 1-phosphate => UDP-glucose. UTP + D-Glucose 1-phosphate <=> Diphosphate + UDP-glucose (R00289, EC 2.7.7.9). Catalysed by UTP--glucose-1-phosphate uridylyltransferase: BLSMQ_3202.
* D-Glucose 1-phosphate <=> D-Glucose 6-phosphate (R08639, EC 5.4.2.2). Catalysed by phosphoglucomutase: BLSMQ_0480.
* D-Glucose => D-Glucose 6-phosphate. ATP + D-Glucose <=> ADP + D-Glucose 6-phosphate (R00299, EC 2.7.1.2). Catalysed by glucokinase: BLSMQ_0601.
* D-Glucose 6-phosphate <=> D-Fructose 6-phosphate (R00771, EC 5.3.1.9). Catalysed by glucose-6-phosphate isomerase: BLSMQ_2148.
* UDP-glucose + D-Glucose 6-phosphate => alpha,alpha'-Trehalose 6-phosphate. UDP-glucose + alpha-D-Glucose 6-phosphate <=> UDP + alpha,alpha'-Trehalose 6-phosphate (R02737, EC 2.4.1.15). Catalysed by trehalose 6-phosphate synthase: BLSMQ_0510, BLSMQ_3268.
* alpha,alpha'-Trehalose 6-phosphate => alpha,alpha-Trehalose. alpha,alpha'-Trehalose 6-phosphate + H2O <=> alpha,alpha-Trehalose + Orthophosphate (R02778, EC 3.1.3.12). Catalysed by trehalose 6-phosphate phosphatase: BLSMQ_3269.
* Cellobiose => D-Glucose. Cellobiose + H2O <=> 2 D-Glucose (R00306, EC 3.2.1.21). Catalysed by beta-glucosidase: BLSMQ_1828.
* Cellodextrin => Cellobiose + D-Glucose. Cellodextrin + (n-2) H2O <=> (n-2) D-Glucose + Cellobiose (R02887, EC 3.2.1.21). Catalysed by beta-glucosidase: BLSMQ_1828.
* Maltose => alpha-Maltose 1-phosphate. ATP + Maltose <=> ADP + alpha-Maltose 1-phosphate (R09945, EC 2.7.1.175). Catalysed by maltokinase: BLSMQ_3437.
* D-Fructose => D-Fructose 6-phosphate. ATP + D-Fructose <=> ADP + D-Fructose 6-phosphate (R00760, EC 2.7.1.4). Catalysed by fructokinase: BLSMQ_1585.
* beta-D-Glucoside => D-Glucose. beta-D-Glucoside + H2O <=> D-Glucose + ROH (R03527, EC 3.2.1.21). Catalysed by beta-glucosidase: BLSMQ_1828.
